EMBL GEMs Arthrobacter woluwensis DSM 10495: Murein Recycling
Organism: Arthrobacter woluwensis DSM 10495
8 reactions and 5 genes.
The model file names no subsystems; reactions are grouped by the subsystem or pathway that their identifiers have in BiGG, VMH, KEGG or MetaCyc, so a group may be only a fragment of its pathway.

- H2O + Two disacharide linked murein units, tetrapeptide corsslinked tetrapeptide (A2pm->D-ala) (middle of chain) -> Two linked disacharide tetrapeptide murein units (uncrosslinked, middle of chain) in the periplasm. Murein D,D-endopeptidase (murein4px4p) (periplasm), encoded by WP_066213340.1.
- Two linked disacharide tetrapeptide murein units (uncrosslinked, middle of chain) -> 2 N-Acetyl-D-glucosamine(anhydrous)N-Acetylmuramyl-tetrapeptide in the periplasm. Murein lytic transglycosylase (murein4p4p) (periplasm), encoded by WP_082724314.1.
- N-Acetyl-D-glucosamine(anhydrous)N-Acetylmuramyl-tetrapeptide + H2O -> L-alanine-D-glutamate-meso-2,6-diaminoheptanedioate-D-alanine + N-Acetyl-D-glucosamine(anhydrous)N-Acetylmuramic acid in the periplasm. N-Acetyl-D-glucosamine(anhydrous)N-Acetylmuramyl-tetrapeptide amidase (periplasm), no gene assigned.
- H2O + Two disacharide linked murein units, pentapeptide crosslinked tetrapeptide (A2pm->D-ala) (middle of chain) -> Two linked disacharide pentapeptide and tetrapeptide murein units (uncrosslinked, middle of chain) in the periplasm. Murein D,D-endopeptidase (murein5px4p) (periplasm), encoded by WP_066213340.1.
- H2O + Two disacharide linked murein units, pentapeptide corsslinked tripeptide (A2pm->A2pm) (middle of chain) -> Two linked disacharide pentapeptide and tripeptide murein units (uncrosslinked, middle of chain) in the periplasm. Murein L,D-endopeptidase (murein5px3p) (periplasm), encoded by WP_066214264.1 or WP_066215299.1 or WP_082724326.1.
- Two linked disacharide tetrapeptide and tripeptide murein units (uncrosslinked, middle of chain) -> N-Acetyl-D-glucosamine(anhydrous)N-Acetylmuramyl-tripeptide + N-Acetyl-D-glucosamine(anhydrous)N-Acetylmuramyl-tetrapeptide in the periplasm. Murein lytic transglycosylase (murein4p3p) (periplasm), encoded by WP_082724314.1.
- N-Acetyl-D-glucosamine(anhydrous)N-Acetylmuramyl-tripeptide + H2O -> L-alanine-D-glutamate-meso-2,6-diaminoheptanedioate + N-Acetyl-D-glucosamine(anhydrous)N-Acetylmuramic acid in the periplasm. N-Acetyl-D-glucosamine(anhydrous)N-Acetylmuramyl-tripeptide amidase (periplasm), no gene assigned.
- Two linked disacharide tripeptide murein units (uncrosslinked, middle of chain) -> 2 N-Acetyl-D-glucosamine(anhydrous)N-Acetylmuramyl-tripeptide in the periplasm. Murein lytic transglycosylase (murein3p3p) (periplasm), encoded by WP_082724314.1.